A KEGG organism pathway
Organism: Caulobacter mirabilis (Prokaryotes > Bacteria > Alphaproteobacteria > Caulobacter)
Projected from a reference pathway through KEGG orthologs, so not all of it need apply to this organism.

[Reactions]
L-Tyrosine <=> 3-(4-Hydroxyphenyl)pyruvate. L-Tyrosine + 2-Oxoglutarate <=> 3-(4-Hydroxyphenyl)pyruvate + L-Glutamate (R00734, EC 2.6.1.1, 2.6.1.9). Catalysed by aspartate aminotransferase: CSW64_15820; histidinol-phosphate aminotransferase: CSW64_14970.
Prephenate => 3-(4-Hydroxyphenyl)pyruvate. Prephenate + NAD+ <=> 3-(4-Hydroxyphenyl)pyruvate + CO2 + NADH + H+ (R01728, EC 1.3.1.12). Catalysed by cyclohexadieny/prephenate dehydrogenase: CSW64_14975.

Name of this pathway: Novobiocin biosynthesis - Caulobacter mirabilis
KEGG pathway cmb00401
Class: Metabolism > Biosynthesis of other secondary metabolites
